Solute transport > carrier-mediated transport > APC superfamily > AAAP family > amino acid transporter (LHT)
Vanilla planifolia, MapMan bin assignment (PLAZA 5.0)

Identifier: 24.2.3.4.2
Parent bin: Solute transport > carrier-mediated transport > APC superfamily > AAAP family

Genes assigned to this bin (5):
- HPP92_006245
- HPP92_012792
- HPP92_019908
- HPP92_020258
- HPP92_022162
